Lipid metabolism > glycerolipid biosynthesis > cardiolipin
Panicum hallii, MapMan bin assignment (PLAZA 5.0)

Identifier: 5.2.8
Parent bin: Lipid metabolism > glycerolipid biosynthesis
Child terms with annotated genes: Lipid metabolism > glycerolipid biosynthesis > cardiolipin > cardiolipin synthase (1); Lipid metabolism > glycerolipid biosynthesis > cardiolipin > cardiolipin deacylase (1)

Lipid metabolism > glycerolipid biosynthesis > cardiolipin > cardiolipin synthase (1):
Pahal.5G128600

Lipid metabolism > glycerolipid biosynthesis > cardiolipin > cardiolipin deacylase (1):
Pahal.2G335000
